Organism: Nocardioides agri. Proteins placed by automatic annotation (unreviewed entries).

Member: glycerol-3-phosphate dehydrogenase [NAD(P)(+)] (EC 1.1.1.94); glycerol-3-phosphate dehydrogenase (NAD(+)) (EC 1.1.1.8). Genes: gpsA (GON03_04155, A0A6L6XNI0)
  sn-glycerol 3-phosphate + NAD(+) = dihydroxyacetone phosphate + NADH + H(+) [RHEA:11092]
  sn-glycerol 3-phosphate + NADP(+) = dihydroxyacetone phosphate + NADPH + H(+) [RHEA:11096]

Pathway: glycerophospholipid metabolism (membrane lipid metabolism) in Nocardioides agri.
